Ubiquinone biosynthesis in Candidatus Phycosocius bacilliformis

Class: Cofactor biosynthesis. Proteins placed by automatic annotation (unreviewed entries).

Member: 2-methoxy-6-polyprenyl-1,4-benzoquinol methylase (EC 2.1.1.201); demethylmenaquinone methyltransferase (EC 2.1.1.163). Genes: ubiE_3 (PbB2_01320, A0A2P2E9B0)
  a 2-methoxy-6-(all-trans-polyprenyl)benzene-1,4-diol + S-adenosyl-L-methionine = a 5-methoxy-2-methyl-3-(all-trans-polyprenyl)benzene-1,4-diol + S-adenosyl-L-homocysteine + H(+) [RHEA:28286]
  a 2-demethylmenaquinol + S-adenosyl-L-methionine = a menaquinol + S-adenosyl-L-homocysteine + H(+) [RHEA:42640]
Member: 3-demethylubiquinol 3-O-methyltransferase (EC 2.1.1.64); 2-polyprenyl-6-hydroxyphenol methylase (EC 2.1.1.222). Genes: ubiG_2 (PbB2_01177, A0A2P2E8W6)
  a 3-demethylubiquinol + S-adenosyl-L-methionine = a ubiquinol + S-adenosyl-L-homocysteine + H(+) [RHEA:44380]
  a 3-(all-trans-polyprenyl)benzene-1,2-diol + S-adenosyl-L-methionine = a 2-methoxy-6-(all-trans-polyprenyl)phenol + S-adenosyl-L-homocysteine + H(+) [RHEA:31411]
Member: 3-demethoxyubiquinol 3-hydroxylase (EC 1.14.99.60). Genes: coq7 (PbB2_02031, A0A2P2EBA9)
  a 5-methoxy-2-methyl-3-(all-trans-polyprenyl)benzene-1,4-diol + AH2 + O2 = a 3-demethylubiquinol + A + H2O [RHEA:50908]
Other members. Genes: ubiF (PbB2_01357, A0A2P2E9G6)
